One subsystem of EMBL GEMs Bizionia paragorgiae DSM 23842, a genome-scale metabolic model of Bizionia paragorgiae DSM 23842: 4 reactions and 2 genes.
The model file names no subsystems; reactions are grouped by the subsystem or pathway that their identifiers have in BiGG, VMH, KEGG or MetaCyc, so a group may be only a fragment of its pathway.

reaction | equation | compartment | EC | gene rule | PMID
Catechol 2 3 dioxygenase | O2 + Catechol → 2-Hydroxymuconate semialdehyde | cytosol | 1.13.11.2 | - | -
2 Hydroxymuconate semialdehyde | H2O + NAD+ + 2-Hydroxymuconate semialdehyde → 3 H+ + NADH + 2-Hydroxymuconate | cytosol | 1.2.1.85 | WP_092133988.1 | -
4 oxalocrotonate tautomerase | 2-Hydroxymuconate ⇌ 4-oxalocrotonate | cytosol | 5.3.2.6 | - | -
4 oxalocrotonate decarboxylase | H+ + 4-oxalocrotonate → CO2 + 2-Oxopent-4-enoate | cytosol | - | WP_092133087.1 | -

Subsystem: Aromatic Compounds Degradation, Toluene Pathway